Creatine biosynthesis in Bos indicus

Class: Amine and polyamine biosynthesis. Proteins placed by automatic annotation (unreviewed entries).

Sub-pathway: creatine from L-arginine and glycine
Step 1 of 2: glycine amidinotransferase (EC 2.1.4.1). Genes: GATM (A0A6P5CG98)
  L-arginine + glycine = guanidinoacetate + L-ornithine [RHEA:13201]
  beta-alanine + L-arginine = 3-guanidinopropanoate + L-ornithine [RHEA:75943]
  4-aminobutanoate + L-arginine = 4-guanidinobutanoate + L-ornithine [RHEA:75939]
  taurine + L-arginine = taurocyamine + L-ornithine [RHEA:75947]
